abscisic acid biosynthesis

Organism: Solanum melongena
Source: EggplantCyc enzyme list, placed on PMN pathways by enzyme name (computationally predicted pathway/genome database)

Reactions in order:
1. violaxanthin => trans-neoxanthin (EC 5.3.99.9; RXN1F-155)
   enzyme: neoxanthin synthase, encoded by SME2.5_24281.1_G00001.1, SME2.5_04989.1_G00003.1, SME2.5_05790.1_G00002.1, SME2.5_00006.1_G00040.1
2. trans-neoxanthin => 9'-cis-neoxanthin (EC 5.2.1; RXN-8074)
   no enzyme is linked to this step in the database
3. 9'-cis-neoxanthin + dioxygen => 2-cis,4-trans-xanthoxin + (3S,5R,6R)-3,5-dihydroxy-6,7-didehydro-5,6-dihydro-12'-apo-β-caroten-12'-al (EC 1.13.11.51; RXN-698)
   enzyme: 9-cis-epoxycarotenoid dioxygenase, encoded by SME2.5_01759.1_G00001.1, SME2.5_12972.1_G00003.1, SME2.5_02390.1_G00006.1, SME2.5_00145.1_G00002.1, SME2.5_00605.1_G00013.1, SME2.5_06370.1_G00003.1, SME2.5_06783.1_G00001.1, SME2.5_07093.1_G00002.1
4. 2-cis,4-trans-xanthoxin + NAD+ => (+)-cis-abscisic aldehyde + NADH + H+ (EC 1.1.1.288; 1.1.1.288-RXN)
   enzyme: xanthoxin dehydrogenase, encoded by SME2.5_01807.1_G00005.1, SME2.5_12763.1_G00002.1, SME2.5_14753.1_G00001.1, SME2.5_30391.1_G00001.1, SME2.5_00427.1_G00011.1, SME2.5_08284.1_G00001.1
5. (+)-cis-abscisic aldehyde + H2O + dioxygen => H+ + 2-cis-abscisate + hydrogen peroxide (EC 1.2.3.14; 1.2.3.14-RXN)
   no enzyme is linked to this step in the database

Genes (18): SME2.5_24281.1_G00001.1, SME2.5_04989.1_G00003.1, SME2.5_05790.1_G00002.1, SME2.5_00006.1_G00040.1, SME2.5_01759.1_G00001.1, SME2.5_12972.1_G00003.1, SME2.5_02390.1_G00006.1, SME2.5_00145.1_G00002.1, SME2.5_00605.1_G00013.1, SME2.5_06370.1_G00003.1, SME2.5_06783.1_G00001.1, SME2.5_07093.1_G00002.1, SME2.5_01807.1_G00005.1, SME2.5_12763.1_G00002.1, SME2.5_14753.1_G00001.1, SME2.5_30391.1_G00001.1, SME2.5_00427.1_G00011.1, SME2.5_08284.1_G00001.1

Identifier: PWY-695
Synonyms: ABA synthesis
Pathway class: Abscisic Acid Biosynthesis
Linked pathways: 2-cis-abscisate -> abscisic acid degradation to phaseic acid -> abscisic acid degradation by glucosylation
Expected taxonomic range: Embryophyta
Evidence in the reference record: experimental
References: PMID 15862093, 12692318

Summary (from the reference record of this pathway):
Abscisic acid was initially thought to induce abscission of leaves. Now, however, abscission is known to be regulated by ethylene. Accumulation of ABA during seed development has been associated with maturation of the seed, development of desiccation tolerance and suppression of vivipary. Rapid increases of ABA has also been linked to water stress-induced closure of stomata. (Buchanan et al, Biochemistry and Molecular Biology of Plants).
